Molybdopterin biosynthesis in Shewanella polaris

Class: Cofactor biosynthesis. Proteins placed by automatic annotation (unreviewed entries).

Member: molybdopterin synthase (EC 2.8.1.12). Genes: moaE (FH971_19245, A0A4Y5YJE1)
  2 [molybdopterin-synthase sulfur-carrier protein]-C-terminal-Gly-aminoethanethioate + cyclic pyranopterin phosphate + H2O = molybdopterin + 2 [molybdopterin-synthase sulfur-carrier protein]-C-terminal Gly-Gly + 2 H(+) [RHEA:26333]
Member: molybdopterin adenylyltransferase (EC 2.7.7.75). Genes: FH971_20045 (A0A4Y5YJW4)
  molybdopterin + ATP + H(+) = adenylyl-molybdopterin + diphosphate [RHEA:31331]
Member: molybdopterin molybdotransferase (EC 2.10.1.1). Genes: FH971_19190 (A0A4Y5YJJ9), FH971_19780 (A0A4Y5YJM4)
  adenylyl-molybdopterin + molybdate = Mo-molybdopterin + AMP + H(+) [RHEA:35047]
Member: GTP 3',8-cyclase (EC 4.1.99.22). Genes: moaA (FH971_19785, A0A4Y5YJR5), moaA (FH971_19260, A0A4Y5YK16)
  GTP + AH2 + S-adenosyl-L-methionine = (8S)-3',8-cyclo-7,8-dihydroguanosine 5'-triphosphate + 5'-deoxyadenosine + L-methionine + A + H(+) [RHEA:49576]
Member: cyclic pyranopterin monophosphate synthase (EC 4.6.1.17). Genes: moaC (FH971_19255, A0A4Y5YJK9)
  (8S)-3',8-cyclo-7,8-dihydroguanosine 5'-triphosphate = cyclic pyranopterin phosphate + diphosphate [RHEA:49580]
Other members. Genes: moaD (FH971_19250, A0A4Y5YK94)
